Chorismate biosynthesis in Vibrio superstes NBRC 103154

Class: Metabolic intermediate biosynthesis. Proteins placed by automatic annotation (unreviewed entries).

Sub-pathway: chorismate from D-erythrose 4-phosphate and phosphoenolpyruvate
Step 1 of 7: 3-deoxy-7-phosphoheptulonate synthase (EC 2.5.1.54). Genes: VSU01S_07110 (A0A511QND6), aroG (VSU01S_12220, A0A511QPC5), VSU01S_28370 (A0A511QVI5)
  D-erythrose 4-phosphate + phosphoenolpyruvate + H2O = 7-phospho-2-dehydro-3-deoxy-D-arabino-heptonate + phosphate [RHEA:14717]
Step 2 of 7: 3-dehydroquinate synthase (EC 4.2.3.4). Genes: aroB (VSU01S_04490, A0A511QLK1)
  7-phospho-2-dehydro-3-deoxy-D-arabino-heptonate = 3-dehydroquinate + phosphate [RHEA:21968]
Step 3 of 7: 3-dehydroquinate dehydratase (EC 4.2.1.10). Genes: aroQ (VSU01S_29970, A0A511QVY8)
  3-dehydroquinate = 3-dehydroshikimate + H2O [RHEA:21096]
Step 4 of 7: shikimate dehydrogenase (NADP(+)) (EC 1.1.1.25). Genes: aroE (VSU01S_33700, A0A511QUT5)
  shikimate + NADP(+) = 3-dehydroshikimate + NADPH + H(+) [RHEA:17737]
Step 5 of 7: shikimate kinase (EC 2.7.1.71). Genes: aroK (VSU01S_04480, A0A511QLL7)
  shikimate + ATP = 3-phosphoshikimate + ADP + H(+) [RHEA:13121]
Step 6 of 7: 3-phosphoshikimate 1-carboxyvinyltransferase (EC 2.5.1.19). Genes: aroA (VSU01S_27080, A0A511QSX6)
  3-phosphoshikimate + phosphoenolpyruvate = 5-O-(1-carboxyvinyl)-3-phosphoshikimate + phosphate [RHEA:21256]
Step 7 of 7: chorismate synthase (EC 4.2.3.5). Genes: aroC (VSU01S_22410, A0A511QT26)
  5-O-(1-carboxyvinyl)-3-phosphoshikimate = chorismate + phosphate [RHEA:21020]
